# Autophagy - animal - Bufo bufo (common toad)
KEGG pathway bbuf04140
Organism: Bufo bufo (common toad) (Eukaryotes > Animals > Amphibians > Anura)
Genes are placed on KEGG's reference pathway by orthology. The organism may not use every step.
Class: Cellular Processes > Transport and catabolism

Interactions and regulation (reference wiring, genes placed by orthology)
  Key: -> activation, -| inhibition, => induced expression, =| repressed expression, --- binding, -+- dissociation, ..> indirect effect, -/- lost interaction, ... state change.
  the complex of IGF1R + INS -> IRS1 group (IRS1, IRS2, IRS4, 120986661 [IRS1])
  the complex of IGF1R + INS -> HRAS group (HRAS, KRAS, NRAS, MRAS, RRAS2, RRAS, 121001799 [KRAS]) (indirect effect)
  IRS1 group -> PIK3CD group (PIK3CD, PIK3CB, PIK3CA, PIK3R3, PIK3R2, PIK3R1)
  PIK3CD group -> Phosphatidylinositol-3,4,5-trisphosphate (phosphorylation)
  Phosphatidylinositol-3,4,5-trisphosphate -> PDPK1
  PDPK1 -> AKT1/AKT2 (phosphorylation)
  AKT1/AKT2 -| the complex of TSC2 + TSC1 (phosphorylation)
  the complex of TSC2 + TSC1 -| RHEB
  RHEB -> the complex of RPTOR + MTOR/121004454 [MTOR] + AKT1S1 + MLST8
  the complex of RPTOR + MTOR/121004454 [MTOR] + AKT1S1 + MLST8 -> IGBP1; RPS6KB1/RPS6KB2
  the complex of RPTOR + MTOR/121004454 [MTOR] + AKT1S1 + MLST8 -| ULK1/ULK2; ATG13 (phosphorylation)
  RPS6KB1/RPS6KB2 -| IRS1 group (indirect effect)
  IGBP1 -> PPP2CB/PPP2CA
  PPP2CB/PPP2CA -| ULK1/ULK2 (dephosphorylation)
  ULK1/ULK2 -> ATG2A/ATG2B; RB1CC1; ATG13; BECN1; AMBRA1; SMCR8 (phosphorylation)
  ULK1/ULK2 -> ATG14
  ULK1/ULK2 --- ATG101
  ATG13 -> ATG9A/121000748 [ATG9]; ATG14; VMP1
  ATG13 --- RB1CC1; ATG101
  RB1CC1 -> ATG16L1/ATG16L2
  VMP1 -> BECN1
  BECN1 -> NRBF2; PIK3C3
  NRBF2 -> PIK3C3
  PIK3C3 -> 1-Phosphatidyl-D-myo-inositol (phosphorylation)
  ATG14 -> NRBF2
  ATG14 --- BECN1
  ATG2A/ATG2B --- WIPI1/WDR45B/WDR45
  WIPI1/WDR45B/WDR45 -> ATG16L1/ATG16L2
  AMBRA1 -> BECN1 (phosphorylation)
  AMBRA1 -> TRAF6
  TRAF6 -> ULK1/ULK2 (ubiquitination)
  HRAS group -> PDPK1 (indirect effect)
  HRAS group -> RAF1
  RAF1 -> MAP2K1/MAP2K2 (phosphorylation)
  MAP2K1/MAP2K2 -> MAPK1 (phosphorylation)
  MAPK1 -> the complex of TSC2 + TSC1 (phosphorylation)
  PTEN -| Phosphatidylinositol-3,4,5-trisphosphate (dephosphorylation)
  the complex of TBK1 + TANK -> SMCR8 (phosphorylation)
  the complex of C9orf72 + WDR41 + SMCR8 -> RAB8A/RAB39B/RAB42
  RAB8A/RAB39B/RAB42 --- GDP
  RAB8A/RAB39B/RAB42 --- GTP
  RAB8A/RAB39B/RAB42 -> SQSTM1
  RAB1A -> C9orf72
  C9orf72 --- ULK1/ULK2; ATG13; RB1CC1
  HIF1A -> DDIT4; BNIP3 (indirect effect)
  BNIP3 -| RHEB; the complex of BCL2 + BCL2L1
  the complex of BCL2 + BCL2L1 -| BECN1
  DDIT4 -> the complex of TSC2 + TSC1
  PRKCD group (PRKCD, 120979780 [PRKCD], 120979781 [PRKCD], 120980063 [PRKCD], 120986504 [PRKCD], 120986697 [PRKCD], 120986890 [PRKCD], 120986896 [PRKCD], 120986904 [PRKCD], 120986914 [PRKCD], 120987369 [PRKCD], 120990919 [PRKCD], 120991783 [PRKCD], 120991882 [PRKCD], 120992064 [PRKCD], 120992150 [PRKCD], 120992219 [PRKCD], 120992294 [PRKCD], 120992366 [PRKCD], 120992440 [PRKCD], 120996259 [PRKCD], 120996332 [PRKCD], 120996552 [PRKCD], 121005546 [PRKCD], 121005547 [PRKCD], 121005550 [PRKCD], 121005567 [PRKCD]) -> MAPK10/MAPK8
  MAPK10/MAPK8 -| the complex of BCL2 + BCL2L1 (phosphorylation)
  the complex of 120977225 [RRAGA_B] + RRAGC/RRAGD -> the complex of RPTOR + MTOR/121004454 [MTOR] + AKT1S1 + MLST8
  MLST8 --- MTOR/121004454 [MTOR]
  STK11 -> PRKAA2/PRKAA1 (phosphorylation)
  PRKAA2/PRKAA1 -> the complex of TSC2 + TSC1 (phosphorylation)
  PRKAA2/PRKAA1 -| RPTOR (phosphorylation)
  RPTOR --- MTOR/121004454 [MTOR]
  CAMKK2 -> PRKAA2/PRKAA1 (phosphorylation)
  MAP3K7 -> PRKAA2/PRKAA1 (phosphorylation)
  PRKACB/120986229 [PKA] -| PRKAA2/PRKAA1; ULK1/ULK2; ATG13; GABARAPL2 group (GABARAPL2, GABARAP, MAP1LC3B, MAP1LC3C, MAP1LC3A, 121005889 [GABARAP], 120981219 [MAP1LC]) (phosphorylation)
  PRKACB/120986229 [PKA] -> AKT1S1 (phosphorylation)
  AKT1S1 -| MTOR/121004454 [MTOR]; RPTOR
  ITPR1 -| BECN1
  TP53INP2 -> VMP1; GABARAPL2 group
  STX17 -> ATG14
  SUPT20H -> ATG9A/121000748 [ATG9]
  SH3GLB1 -> UVRAG/120996507 [UVRAG]; ATG9A/121000748 [ATG9]
  UVRAG/120996507 [UVRAG] -| ATG14 (indirect effect)
  UVRAG/120996507 [UVRAG] -> RUBCN; BECN1
  RUBCN -| PIK3C3 (indirect effect)
  ERN1/ERN2 -> MAPK10/MAPK8 (indirect effect)
  EIF2AK3 phosphorylates EIF2S1
  EIF2AK4 phosphorylates EIF2S1
  DAPK3 group (DAPK3, 120982443 [DAPK], 120985552 [DAPK], 120985613 [DAPK]) -> BECN1 (phosphorylation)
  BAD -| the complex of BCL2 + BCL2L1
  HMGB1 -> BECN1
  PIK3R4 -> PIK3C3
  MTMR3/MTMR4 -| 1-Phosphatidyl-1D-myo-inositol 3-phosphate (dephosphorylation)
  1-Phosphatidyl-1D-myo-inositol 3-phosphate -> WIPI1/WDR45B/WDR45; ZFYVE1/121009388 [ZFYVE1]
  MTMR14 -| 1-Phosphatidyl-1D-myo-inositol 3-phosphate (dephosphorylation)
  ATG7 -> ATG12; GABARAPL2 group
  ATG12 --- ATG5
  ATG10 -> ATG12
  ATG16L1/ATG16L2 --- the complex of ATG5 + ATG12
  RAB33B -> ATG16L1/ATG16L2
  the complex of ATG12 + ATG5 + ATG16L1/ATG16L2 -> ATG3
  the complex of ATG12 + ATG5 + ATG16L1/ATG16L2 -> GABARAPL2 group (indirect effect)
  ATG3 -> GABARAPL2 group
  PRKCQ -> GABARAPL2 group (indirect effect)
  ATG4A group (ATG4A, ATG4C, ATG4D, ATG4B) -> GABARAPL2 group
  CFLAR -| ATG3
  Phosphatidylethanolamine --- GABARAPL2 group
  GABARAPL2 group --- SQSTM1 group (SQSTM1, NBR1, OPTN, CALCOCO2, TAX1BP1, WDFY3)
  SQSTM1 group --- UBA52/RPS27A
  STX17 --- SNAP29
  SNAP29 --- VAMP8
  YKT6 --- SNAP29
  SNAP29 --- STX7
  GABARAPL2 group --- EPG5; PLEKHM1; VPS11 group (VPS11, VPS16, VPS18, VPS33A, VPS39, VPS41); BIRC6; GORASP1/GORASP2
  EPG5 --- RAB7A/RAB7B/120977673 [RAB7A]
  GORASP1/GORASP2 --- LAMP2/LAMP1
  VPS11 group --- RAB7A/RAB7B/120977673 [RAB7A]
  PLEKHM1 --- RAB7A/RAB7B/120977673 [RAB7A]

Genes
  PIK3C3 (120992284): phosphatidylinositol 3-kinase catalytic subunit type 3 [K00914; EC 2.7.1.137]
  PIK3CD (120996957): LOW QUALITY PROTEIN: phosphatidylinositol 4,5-bisphosphate 3-kinase catalytic subunit delta isoform [K00922; EC 2.7.1.153]
  PIK3CB (120997646): phosphatidylinositol 4,5-bisphosphate 3-kinase catalytic subunit beta isoform isoform X1 [K00922; EC 2.7.1.153]
  PIK3CA (120997902): phosphatidylinositol 4,5-bisphosphate 3-kinase catalytic subunit alpha isoform [K00922; EC 2.7.1.153]
  PTEN (121004607): phosphatidylinositol 3,4,5-trisphosphate 3-phosphatase and dual-specificity protein phosphatase PTEN [K01110; EC 3.1.3.16, 3.1.3.48, 3.1.3.67]
  CTSB (120997204): cathepsin B [K01363; EC 3.4.22.1]
  120985711: zingipain-2-like [K01365; EC 3.4.22.15]
  120985714: zingipain-2-like [K01365; EC 3.4.22.15]
  120985715: zingipain-2-like isoform X1 [K01365; EC 3.4.22.15]
  CTSL (120989104): procathepsin L [K01365; EC 3.4.22.15]
  120981127: cathepsin D-like [K01379; EC 3.4.23.5]
  120981181: cathepsin D-like [K01379; EC 3.4.23.5]
  BAD (120982316): bcl2-associated agonist of cell death [K02158]
  BCL2 (121001044): apoptosis regulator Bcl-2 isoform X1 [K02161]
  PIK3R3 (120978688): phosphatidylinositol 3-kinase regulatory subunit gamma [K02649]
  PIK3R2 (120989607): phosphatidylinositol 3-kinase regulatory subunit beta [K02649]
  PIK3R1 (120992399): phosphatidylinositol 3-kinase regulatory subunit alpha isoform X1 [K02649]
  HRAS (120981053): GTPase HRas isoform X1 [K02833]
  UBA52 (120989495): ubiquitin-large subunit ribosomal protein L40e [K02927]
  RPS27A (120998878): ubiquitin-40S ribosomal protein S27a [K02977]
  TRAF6 (120980714): TNF receptor-associated factor 6 [K03175; EC 2.3.2.27]
  EIF2S1 (120981700): eukaryotic translation initiation factor 2 subunit 1 [K03237]
  PRKACB (120979293): cAMP-dependent protein kinase catalytic subunit beta isoform X1 [K04345; EC 2.7.11.11]
  120986229: cAMP-dependent protein kinase catalytic subunit alpha isoform X1 [K04345; EC 2.7.11.11]
  RAF1 (120978563): LOW QUALITY PROTEIN: RAF proto-oncogene serine/threonine-protein kinase [K04366; EC 2.7.11.1]
  MAP2K1 (120986019): dual specificity mitogen-activated protein kinase kinase 1 [K04368; EC 2.7.12.2]
  MAP2K2 (120989541): dual specificity mitogen-activated protein kinase kinase 2 [K04369; EC 2.7.12.2]
  MAPK1 (120988704): mitogen-activated protein kinase 1 [K04371; EC 2.7.11.24]
  PPP2CB (120989650): serine/threonine-protein phosphatase 2A catalytic subunit beta isoform [K04382; EC 3.1.3.16]
  PPP2CA (121009402): serine/threonine-protein phosphatase 2A catalytic subunit alpha isoform [K04382; EC 3.1.3.16]
  MAP3K7 (120998195): mitogen-activated protein kinase kinase kinase 7 isoform X1 [K04427; EC 2.7.11.25]
  MAPK10 (120991666): mitogen-activated protein kinase 10 isoform X1 [K04440; EC 2.7.11.24]
  MAPK8 (121003247): mitogen-activated protein kinase 8 isoform X1 [K04440; EC 2.7.11.24]
  AKT1 (120982548): RAC-alpha serine/threonine-protein kinase isoform X1 [K04456; EC 2.7.11.1]
  AKT2 (121009286): RAC-beta serine/threonine-protein kinase [K04456; EC 2.7.11.1]
  INS (120980007): insulin [K04526]
  BCL2L1 (121005917): bcl-2-like protein 1 [K04570]
  RPS6KB1 (120995444): ribosomal protein S6 kinase beta-1 [K04688; EC 2.7.11.1]
  RPS6KB2 (121003072): ribosomal protein S6 kinase beta-2 [K04688; EC 2.7.11.1]
  CFLAR (121008981): CASP8 and FADD-like apoptosis regulator isoform X1 [K04724]
  ITPR1 (120979744): inositol 1,4,5-trisphosphate receptor type 1 isoform X1 [K04958]
  IGF1R (120985975): insulin-like growth factor 1 receptor isoform X1 [K05087; EC 2.7.10.1]
  TBK1 (120980341): serine/threonine-protein kinase TBK1 [K05410; EC 2.7.11.10]
  PRKCD (120978758): protein kinase C delta type isoform X1 [K06068; EC 2.7.11.13]
  120979780: protein kinase C delta type-like [K06068; EC 2.7.11.13]
  120979781: protein kinase C delta type-like [K06068; EC 2.7.11.13]
  120980063: protein kinase C delta type-like [K06068; EC 2.7.11.13]
  120986504: protein kinase C delta type-like [K06068; EC 2.7.11.13]
  120986697: protein kinase C delta type-like [K06068; EC 2.7.11.13]
  120986890: protein kinase C delta type-like [K06068; EC 2.7.11.13]
  120986896: protein kinase C delta type-like [K06068; EC 2.7.11.13]
  120986904: protein kinase C delta type-like [K06068; EC 2.7.11.13]
  120986914: protein kinase C delta type-like [K06068; EC 2.7.11.13]
  120987369: protein kinase C delta type-like [K06068; EC 2.7.11.13]
  120990919: protein kinase C delta type-like [K06068; EC 2.7.11.13]
  120991783: protein kinase C delta type-like [K06068; EC 2.7.11.13]
  120991882: protein kinase C delta type-like [K06068; EC 2.7.11.13]
  120992064: protein kinase C delta type-like [K06068; EC 2.7.11.13]
  120992150: protein kinase C delta type-like [K06068; EC 2.7.11.13]
  120992219: protein kinase C delta type-like [K06068; EC 2.7.11.13]
  120992294: protein kinase C delta type-like [K06068; EC 2.7.11.13]
  120992366: protein kinase C delta type-like [K06068; EC 2.7.11.13]
  120992440: protein kinase C delta type-like [K06068; EC 2.7.11.13]
  120996259: protein kinase C delta type-like [K06068; EC 2.7.11.13]
  120996332: protein kinase C delta type-like [K06068; EC 2.7.11.13]
  120996552: protein kinase C delta type-like [K06068; EC 2.7.11.13]
  121005546: protein kinase C delta type-like [K06068; EC 2.7.11.13]
  121005547: protein kinase C delta type-like [K06068; EC 2.7.11.13]
  121005550: protein kinase C delta type-like [K06068; EC 2.7.11.13]
  121005567: protein kinase C delta type-like [K06068; EC 2.7.11.13]
  PDPK1 (121007440): 3-phosphoinositide-dependent protein kinase 1 [K06276; EC 2.7.11.1]
  LAMP2 (120978022): lysosome-associated membrane glycoprotein 2 isoform X1 [K06528]
  LAMP1 (120995769): lysosome-associated membrane glycoprotein 1 [K06528]
  IRS2 (120995798): insulin receptor substrate 2 [K07187]
  IRS4 (121009307): insulin receptor substrate 2 [K07187]
  PRKAA2 (120978491): 5'-AMP-activated protein kinase catalytic subunit alpha-2 [K07198; EC 2.7.11.31]
  PRKAA1 (120992156): 5'-AMP-activated protein kinase catalytic subunit alpha-1 [K07198; EC 2.7.11.31]
  MTOR (120999412): serine/threonine-protein kinase mTOR isoform X1 [K07203; EC 2.7.11.1]
  121004454: serine/threonine-protein kinase mTOR-like [K07203; EC 2.7.11.1]
  RPTOR (121006133): regulatory-associated protein of mTOR [K07204]
  TSC1 (121009179): hamartin [K07206]
  TSC2 (121008869): tuberin isoform X1 [K07207]
  RHEB (121002681): GTP-binding protein Rheb [K07208]
  STK11 (120989457): serine/threonine-protein kinase STK11 [K07298; EC 2.7.11.1]
  CAMKK2 (120988576): calcium/calmodulin-dependent protein kinase kinase 2 isoform X1 [K07359; EC 2.7.11.17]
  121001799: GTPase KRas [K07827]
  KRAS (121004973): GTPase KRas isoform X1 [K07827]
  NRAS (120994996): GTPase NRas isoform X1 [K07828]
  RRAS2 (120980475): ras-related protein R-Ras2 [K07830]
  RRAS (121002507): ras-related protein R-Ras [K07830]
  MRAS (121007867): Ras-related protein M-Ras [K07831]
  RAB1A (120999238): ras-related protein Rab-1A [K07874]
  120977673: Ras-related protein Rab-7A [K07897; EC 3.6.5.2]
  RAB7A (120978644): ras-related protein Rab-7a [K07897; EC 3.6.5.2]
  RAB7B (120995012): Ras-related protein Rab-7B [K07898]
  RAB8A (120989522): ras-related protein Rab-8A isoform X1 [K07901]
  RAB33B (120989981): ras-related protein Rab-33B [K07920]
  RAB39B (120977085): Ras-related protein Rab-39B [K07925]
  RAB42 (120995224): Ras-related protein Rab-39B [K07925]
  MLST8 (121007705): target of rapamycin complex subunit LST8 isoform X1 [K08266]
  HIF1A (120981617): hypoxia-inducible factor 1 alpha [K08268]
  ULK2 (120995463): serine/threonine-protein kinase ULK2 isoform X1 [K08269; EC 2.7.11.1]
  DDIT4 (121004823): DNA damage-inducible transcript 4 protein [K08270]
  ATG13 (120980214): autophagy-related protein 13 isoform X1 [K08331]
  PIK3R4 (121001045): phosphoinositide 3-kinase regulatory subunit 4 [K08333; EC 2.7.11.1]
  BECN1 (121004297): beclin-1 [K08334]
  ATG12 (120995347): ubiquitin-like protein ATG12 [K08336]
  ATG7 (120978643): ubiquitin-like modifier-activating enzyme ATG7 [K08337]
  ATG5 (120998232): autophagy protein 5 [K08339]
  GABARAPL2 (120980523): gamma-aminobutyric acid receptor-associated protein-like 2 [K08341]
  GABARAP (120986718): gamma-aminobutyric acid receptor-associated protein [K08341]
  121005889: gamma-aminobutyric acid receptor-associated protein-like 1 [K08341]
  ATG4A (120977106): cysteine protease ATG4A isoform X1 [K08342; EC 3.4.22.-]
  ATG4C (120979030): cysteine protease ATG4C [K08342; EC 3.4.22.-]
  ATG4D (120986397): cysteine protease ATG4D [K08342; EC 3.4.22.-]
  ATG4B (120997704): cysteine protease ATG4B isoform X1 [K08342; EC 3.4.22.-]
  ATG3 (120994929): ubiquitin-like-conjugating enzyme ATG3 [K08343]
  STX7 (120981618): syntaxin-7 [K08488]
  STX17 (121001525): syntaxin 17 [K08491]
  SNAP29 (120988712): synaptosomal-associated protein 29 [K08509]
  VAMP8 (120986145): vesicle-associated membrane protein 8 [K08512]
  YKT6 (120986173): synaptobrevin homolog YKT6 [K08516]
  120982443: death-associated protein kinase 2-like isoform X1 [K08803; EC 2.7.11.1]
  120985552: uncharacterized protein LOC120985552 [K08803; EC 2.7.11.1]
  120985613: death-associated protein kinase 2-like [K08803; EC 2.7.11.1]
  DAPK3 (120989535): death-associated protein kinase 3 [K08803; EC 2.7.11.1]
  ERN1 (121004043): serine/threonine-protein kinase/endoribonuclease IRE1 [K08852; EC 2.7.11.1, 3.1.26.-]
  ERN2 (121008219): serine/threonine-protein kinase/endoribonuclease IRE2 [K08852; EC 2.7.11.1, 3.1.26.-]
  EIF2AK3 (120990444): eukaryotic translation initiation factor 2-alpha kinase 3 isoform X1 [K08860; EC 2.7.11.1]
  MAP1LC3B (120980488): microtubule-associated proteins 1A/1B light chain 3B [K10435]
  120981219: microtubule-associated proteins 1A/1B light chain 3C-like [K10435]
  MAP1LC3C (120999267): microtubule-associated proteins 1A/1B light chain 3C [K10435]
  MAP1LC3A (121005421): microtubule-associated proteins 1A/1B light chain 3A [K10435]
  BIRC6 (120998747): baculoviral IAP repeat-containing protein 6 isoform X1 [K10586; EC 2.3.2.23]
  HMGB1 (120996315): high mobility group protein B1 [K10802]
  SH3GLB1 (120979884): endophilin-B1 [K11248]
  TANK (121007803): TRAF family member-associated NF-kappa-B activator [K12650]
  SQSTM1 (121008368): sequestosome-1 isoform X1 [K14381]
  BNIP3 (121005064): BCL2/adenovirus E1B 19 kDa protein-interacting protein 3 isoform X1 [K15464]
  120986661: insulin receptor substrate 1-like [K16172]
  IRS1 (120997794): insulin receptor substrate 1 [K16172]
  AKT1S1 (121002400): proline-rich AKT1 substrate 1 [K16184]
  120977225: ras-related GTP-binding protein A [K16185]
  RRAGC (120995328): ras-related GTP-binding protein C [K16186]
  RRAGD (120996945): ras-related GTP-binding protein D isoform X1 [K16186]
  EIF2AK4 (120981784): LOW QUALITY PROTEIN: eIF-2-alpha kinase GCN2 [K16196; EC 2.7.11.1]
  RB1CC1 (121002873): RB1-inducible coiled-coil protein 1 isoform X1 [K17589]
  ZFYVE1 (120982516): zinc finger FYVE domain-containing protein 1 isoform X1 [K17603]
  121009388: zinc finger FYVE domain-containing protein 1-like [K17603]
  IGBP1 (120977461): immunoglobulin-binding protein 1 [K17606]
  ATG10 (120992494): ubiquitin-like-conjugating enzyme ATG10 [K17888]
  ATG14 (120982002): beclin 1-associated autophagy-related key regulator [K17889]
  ATG16L1 (120997677): autophagy-related protein 16-1 isoform X1 [K17890]
  ATG2A (120981153): autophagy-related protein 2 homolog A [K17906]
  ATG2B (120982369): autophagy-related protein 2 homolog B isoform X1 [K17906]
  121000748: autophagy-related protein 9A-like [K17907]
  ATG9A (121007824): autophagy-related protein 9A [K17907]
  WIPI1 (121003214): WD repeat domain phosphoinositide-interacting protein 1 isoform X1 [K17908]
  AMBRA1 (120980213): activating molecule in BECN1-regulated autophagy protein 1 isoform X1 [K17985]
  NBR1 (121005245): next to BRCA1 gene 1 protein isoform X1 [K17987]
  PRKCQ (120984290): LOW QUALITY PROTEIN: protein kinase C theta type [K18052; EC 2.7.11.13]
  MTMR3 (120988910): myotubularin-related protein 3 isoform X1 [K18082; EC 3.1.3.48, 3.1.3.64, 3.1.3.95]
  MTMR4 (120994810): myotubularin-related protein 4 isoform X1 [K18082; EC 3.1.3.48, 3.1.3.64, 3.1.3.95]
  MTMR14 (120978480): myotubularin-related protein 14 isoform X1 [K18086; EC 3.1.3.64, 3.1.3.95]
  RUBCN (120998005): run domain Beclin-1 interacting and cysteine-rich containing protein [K19330]
  ATG101 (120995942): autophagy-related protein 101 [K19730]
  OPTN (120983555): optineurin [K19946]
  VPS11 (120995953): vacuolar protein sorting-associated protein 11 [K20179]
  VPS16 (121007604): vacuolar protein sorting-associated protein 16 [K20180]
  VPS18 (120981800): vacuolar protein sorting-associated protein 18 [K20181]
  VPS33A (120988594): vacuolar protein sorting-associated protein 33A [K20182]
  VPS39 (120982128): Vam6/Vps39-like protein vacuolar protein sorting-associated protein 39 [K20183]
  VPS41 (121001203): vacuolar protein sorting-associated protein 41 [K20184]
  ATG16L2 (120996569): protein Atg16l2 [K20868]
  SUPT20H (120996285): transcription factor SPT20 homolog [K21245]
  NRBF2 (121004780): nuclear receptor-binding factor 2 [K21246]
  TP53INP2 (121005413): tumor protein p53-inducible nuclear protein 2 [K21247]
  VMP1 (120995442): vacuole membrane protein 1 [K21248]
  UVRAG (120994038): UV radiation resistance-associated gene protein [K21249]
  120996507: UV radiation resistance-associated gene protein [K21249]
  TAX1BP1 (121002220): tax1-binding protein 1 isoform X1 [K21347]
  CALCOCO2 (121003377): calcium-binding and coiled-coil domain-containing protein 2 [K21348]
  ULK1 (120988658): serine/threonine-protein kinase ULK1 [K21357; EC 2.7.11.1]
  WDFY3 (120989714): WD repeat and FYVE domain-containing protein 3 [K22262]
  WDR45B (121005922): WD repeat-containing protein 45 [K22991]
  WDR45 (121009149): WD repeat-containing protein 45 [K22991]
  PLEKHM1 (121003113): pleckstrin homology domain-containing family M member 1 [K23282]
  C9orf72 (120989218): guanine nucleotide exchange protein C9orf72 [K23609]
  WDR41 (120992421): WD repeat-containing protein 41 [K23610]
  SMCR8 (121008352): guanine nucleotide exchange protein SMCR8 [K23611]
  EPG5 (120992271): ectopic P granules protein 5 [K23883]
  GORASP1 (121002348): Golgi reassembly-stacking protein [K26797]
  GORASP2 (121008120): Golgi reassembly-stacking protein [K26797]
